Pdk1
Organism: Rattus norvegicus (translated from human by orthology)
Identifier: Q5FVT5

Regulation collected from pathway and interaction resources:
Pgk1 (Phosphoglycerate kinase 1) activates Pdk1 [PhosphoSite, REACH, RLIMS-P, SIGNOR, iPTMnet; PMID 26942675, 31578148, 32737469, 33212041, 27105392, 30283496, 31911580]
Pdk1 acts on Pdk1 [DIP, HINT, HPRD, HPRD-phos, Kinexus, Lit-BM-17, PhosphoSite, iPTMnet; PMID 17683942, 18003900, 12177059, 10455013, 16780920]
Pdk2 activates Pdk1 [BioGRID, Cui2007, HINT, HPRD, SPIKE, Wang; PMID 12573248, 26496610, 32707033, 33961781, 16189514]
Akt1 (RAC-alpha serine/threonine-protein kinase) activates Pdk1 [HINT, InnateDB, PhosphoPoint, PhosphoSite, SIGNOR; PMID 27166089, 34278744, 9512493, 27505672]
Myc (Myc proto-oncogene protein) acts on Pdk1 [ACSN; PMID 16517405, 16517406, 17785433]
Ppp2ca (Serine/threonine-protein phosphatase 2A catalytic subunit alpha isoform) acts on Pdk1 [Kinexus; PMID 10455013, 12177059]
Ppp2cal1 acts on Pdk1 [Kinexus; PMID 10455013, 12177059]
Src (Proto-oncogene tyrosine-protein kinase Src) acts on Pdk1 [InnateDB, Kinexus; PMID 18616680, 1148133]
Fgfr1 activates Pdk1 [PhosphoSite, REACH, SIGNOR, iPTMnet; PMID 22195962]
Flt3 acts on Pdk1 [PhosphoSite, REACH, iPTMnet; PMID 22195962]
Jak2 (Tyrosine-protein kinase JAK2) acts on Pdk1 [PhosphoSite, REACH, iPTMnet; PMID 22195962]
Pkn2 acts on Pdk1 [PhosphoPoint, SPIKE; PMID 17110931]
Ret (Proto-oncogene tyrosine-protein kinase receptor Ret) acts on Pdk1 [Kinexus; PMID 12738763]
Signalling regulators without a cited paper, each inhibits Pdk1: A0A0G2K3V4 [KEGG]
Signalling regulators without a cited paper, each activates Pdk1: A6I2C5, A6I5C4, A6JZ71, Cc2d1a, Pik3ca, Pik3cd, Pik3cg, Pik3r2, Pik3r5, Prkab1 [Wang]; Inpp5a, Inpp5j, Mapk1 [Cui2007, Wang]
Signalling regulators without a cited paper, each acts on Pdk1: Abl1 [PhosphoSite, iPTMnet]; Akt3 [KEGG, PhosphoPoint]; Prkcd, Prkcz, Rps6ka3 [PhosphoPoint]
A6HC66 induces transcription of Pdk1 [GEREDB, KEGG, SIGNOR; PMID 16517405, 17855495, 18269201]
Ppara (Peroxisome proliferator-activated receptor alpha) represses transcription of Pdk1 [ExTRI, NTNU.Curated; PMID 17669420, 23867003]
Foxp3 regulates transcription of Pdk1 [HTRIdb; PMID 20554955]
Jun (Transcription factor Jun) induces transcription of Pdk1 [ExTRI, NTNU.Curated, TRRUST, DoRothEA confidence D; PMID 19910471]
Rela induces transcription of Pdk1 [ExTRI, NTNU.Curated; PMID 23867003]
Binding partners, no direction known: Setd2 [KEGG]